Luteimonas dalianensis OB44-3
=============================

Carbohydrate-active enzymes of this genome, by CAZy family (locus or protein name [GenBank protein]).
Taxonomy ID: 1148196
Lineage: cellular organisms; Bacteria; Pseudomonadati; Pseudomonadota; Gammaproteobacteria; Lysobacterales; Lysobacteraceae; Luteimonas
Glycoside Hydrolases (GH) in 9 proteins; GlycosylTransferases (GT) in 37 proteins; Carbohydrate Esterases (CE) in 2 proteins; Carbohydrate-Binding Modules (CBM) in 7 proteins

GH3
  ACOPJQ_09930 (NagZ) [XUN67130.1]
GH23
  ACOPJQ_13825 [XUN67848.1]
  ACOPJQ_05215 [XUN68829.1]
GH23+CBM50
  ACOPJQ_11235 [XUN67372.1]
  ACOPJQ_13465 [XUN67790.1]
GH103
  ACOPJQ_06335 (MltB) [XUN69047.1]
  ACOPJQ_03920 [XUN68585.1]
GHnc
  ACOPJQ_02410 [XUN68301.1]
GT2
  ACOPJQ_03030 [XUN68417.1]
  ACOPJQ_02805 [XUN68377.1]
  ACOPJQ_10165 [XUN67173.1]
  ACOPJQ_01825 [XUN68196.1]
  ACOPJQ_01795 [XUN68190.1]
  ACOPJQ_10270 [XUN67193.1]
  ACOPJQ_07335 [XUN66646.1]
  ACOPJQ_01615 (fragment) [XUN69144.1]
  ACOPJQ_01470 [XUN68133.1]
GT2+GTnc
  ACOPJQ_00960 [XUN68039.1]
GT4
  ACOPJQ_10180 [XUN67176.1]
  ACOPJQ_08200 [XUN66812.1]
  ACOPJQ_06470 [XUN69072.1]
  ACOPJQ_02765 [XUN68369.1]
  ACOPJQ_01630 [XUN68159.1]
  ACOPJQ_10190 [XUN67178.1]
  ACOPJQ_02500 [XUN68318.1]
  ACOPJQ_10130 [XUN67166.1]
  ACOPJQ_01835 [XUN68198.1]
  ACOPJQ_10195 [XUN67179.1]
GT9
  ACOPJQ_09695 [XUN67086.1]
GT19
  ACOPJQ_13410 (LpxB) [XUN67779.1]
GT28
  ACOPJQ_06120 [XUN69005.1]
GT30
  ACOPJQ_06485 (WaaA) [XUN69075.1]
GT45+GT2
  ACOPJQ_01820 (fragment) [XUN68195.1]
GT51
  ACOPJQ_07060 [XUN66595.1]
  ACOPJQ_07330 (MtgA) [XUN66645.1]
  ACOPJQ_12660 (PbpC) [XUN67635.1]
  ACOPJQ_00955 (MrcB) [XUN68038.1]
GT119
  ACOPJQ_06330 (RodA) [XUN69046.1]
  ACOPJQ_01295 (FtsW) [XUN68103.1]
GTnc
  ACOPJQ_01770 [XUN68185.1]
  ACOPJQ_01475 [XUN68134.1]
  ACOPJQ_02770 (fragment) [XUN68370.1]
  ACOPJQ_02800 (fragment) [XUN68376.1]
CE4
  ACOPJQ_10185 [XUN67177.1]
CE11
  ACOPJQ_01265 (LpxC) [XUN68097.1]
CBM50
  ACOPJQ_02520 [XUN68322.1]
  ACOPJQ_03825 [XUN68566.1]
  ACOPJQ_00805 [XUN68011.1]
  ACOPJQ_08105 [XUN66793.1]
CBM50+GH19
  ACOPJQ_12775 (SafA) [XUN67657.1]